Pathway: Glutathione metabolism - Anaeromyxobacter dehalogenans 2CP-1
KEGG pathway acp00480
Organism: Anaeromyxobacter dehalogenans 2CP-1 (Prokaryotes > Bacteria > Myxococcota > Anaeromyxobacter)
Derived from the reference map by orthology, which does not show that the pathway is active here.
Class: Metabolism > Metabolism of other amino acids

[Reactions]
- L-Glutamate => gamma-L-Glutamyl-L-cysteine. ATP + L-Glutamate + L-Cysteine <=> ADP + Orthophosphate + gamma-L-Glutamyl-L-cysteine (R00894, EC 6.3.2.2). Catalysed by glutamate---cysteine ligase: A2cp1_3936.
- Glutathione => Cys-Gly + L-Glutamate. Glutathione + H2O <=> Cys-Gly + L-Glutamate (R00494, EC 3.4.19.13). Catalysed by gamma-glutamyltranspeptidase / glutathione hydrolase: A2cp1_4100.
- Cys-Gly => Glycine + L-Cysteine. Cys-Gly + H2O <=> L-Cysteine + Glycine (R00899, EC 3.4.11.1, 3.4.13.-). Catalysed by leucyl aminopeptidase: A2cp1_4247; dipeptidase D: A2cp1_1877.
- Glutathione + L-Amino acid => (5-L-Glutamyl)-L-amino acid + Cys-Gly. Glutathione + L-Amino acid <=> Cys-Gly + (5-L-Glutamyl)-L-amino acid (R01262, EC 2.3.2.2). Catalysed by gamma-glutamyltranspeptidase / glutathione hydrolase: A2cp1_4100.
- RX + Glutathione => R-S-Glutathione. RX + Glutathione <=> Halide + R-S-Glutathione (R03522, EC 2.5.1.18). Catalysed by glutathione S-transferase: A2cp1_3527, A2cp1_3546, A2cp1_3973.
- R-S-Glutathione => R-S-Cysteinylglycine + L-Glutamate. R-S-Glutathione + H2O <=> R-S-Cysteinylglycine + L-Glutamate (R03916, EC 2.3.2.2). Catalysed by gamma-glutamyltranspeptidase / glutathione hydrolase: A2cp1_4100.
- R-S-Cysteinylglycine => S-Substituted L-cysteine + Glycine. R-S-Cysteinylglycine + H2O <=> S-Substituted L-cysteine + Glycine (R04951, EC 3.4.11.1, 3.4.13.-). Catalysed by leucyl aminopeptidase: A2cp1_4247; dipeptidase D: A2cp1_1877.
- NADP+ => NADPH. Isocitrate + NADP+ <=> 2-Oxoglutarate + CO2 + NADPH + H+ (R00267, EC 1.1.1.42). Catalysed by isocitrate dehydrogenase: A2cp1_1721, A2cp1_2323.
- NADP+ => NADPH. 6-Phospho-D-gluconate + NADP+ <=> D-Ribulose 5-phosphate + CO2 + NADPH + H+ (R01528, EC 1.1.1.44). Catalysed by 6-phosphogluconate dehydrogenase: A2cp1_2509.
- NADP+ => NADPH. beta-D-Glucose 6-phosphate + NADP+ <=> D-Glucono-1,5-lactone 6-phosphate + NADPH + H+ (R02736, EC 1.1.1.363, 1.1.1.49). Catalysed by glucose-6-phosphate 1-dehydrogenase: A2cp1_2508.
